Organism: Biomaibacter acetigenes. Proteins placed by automatic annotation (unreviewed entries).

Member: phosphatidylglycerol--prolipoprotein diacylglyceryl transferase (EC 2.5.1.145). Genes: lgt (D2962_10655, A0A3G2R614), lgt (D2962_14420, A0A3G2R9D7)
  L-cysteinyl-[prolipoprotein] + a 1,2-diacyl-sn-glycero-3-phospho-(1'-sn-glycerol) = an S-1,2-diacyl-sn-glyceryl-L-cysteinyl-[prolipoprotein] + sn-glycerol 1-phosphate + H(+) [RHEA:56712]

Pathway: lipoprotein biosynthesis (diacylglyceryl transfer) (protein modification) in Biomaibacter acetigenes.
